AGORA2 Enterococcus durans IPLA 655: Propanoate metabolism
Organism: Enterococcus durans IPLA 655
9 reactions and 15 genes.

1. 2-Hydroxybutyrate:NAD+ Oxidoreductase, EC 1.1.1.27
   2-Hydroxybutyrate + NAD+ ⇌ 2-Oxobutanoate + H+ + NADH  (cytosol)
   Genes: CJZ72_RS04130 [WP_005875171.1] or CJZ72_RS11665 [WP_005877741.1] or H318_RS16475 or H318_RS22275

2. 2-Oxobutanoate formate lyase, EC 2.3.1.54
   2-Oxobutanoate + CoA → Formate + Propanoyl-CoA  (cytosol)
   Genes: H318_RS23180

3. Phosphate acetyltransferase, EC 2.3.1.8
   phosphate + Propanoyl-CoA → CoA + Propanoyl phosphate  (cytosol)
   Genes: pta [WP_005878037.1] or H318_RS22820

4. Propionate kinase, EC 2.7.2.1
   ADP + Propanoyl phosphate ⇌ ATP + Propionate  (cytosol)
   Genes: CJZ72_RS07080 [WP_005877332.1] or H318_RS21430

5. S 2 Methyl 3 oxopropanoyl CoA pyruvate carboxyltransferase
   (S)-methylmalonyl-CoA(5-) + Pyruvate ⇌ Oxaloacetate + Propanoyl-CoA  (cytosol)
   Genes: H318_RS26805 or WP_005879675.1

6. Malonyl CoA pyruvate carboxytransferase
   Malonyl-CoA + Pyruvate ⇌ Acetyl-CoA + Oxaloacetate  (cytosol)
   Genes: WP_005879675.1 or H318_RS26805

7. Acetoacetyl Coenzyme A:Acetate Coa-Transferase, EC 6.2.1.16
   Acetoacetate + ATP + CoA → Acetoacetyl-CoA + AMP + Diphosphate  (cytosol)
   Genes: H318_RS22170 and unknown gene

8. ATP:branched-chain-fatty-acid 1-phosphotransferase
   ATP + H+ + Isobutyrate, 2-Methylpropanoate ⇌ 2-Methylpropanoyl phosphate + ADP  (cytosol)
   Genes: WP_005879037.1

9. 3-Oxopropanoate:NADP+ oxidoreductase (decarboxylating, CoA-acetylating)
   CoA + 3-oxopropanoate + NADP+ ⇌ H+ + Malonyl-CoA + NADPH  (cytosol)
   Genes: WP_005879038.1 or H318_RS25205